Serine biosynthesis in Pseudosulfitobacter pseudonitzschiae SMR1

Genome GCF_002222635.1 (Alphaproteobacteria); 4 of 4 orthologous groups present.

- SerA, Phosphoglycerate dehydrogenase (COG0111; EC 1.1.1.95): SULPSESMR1_RS00340 (WP_089419040.1, 309 aa), SULPSESMR1_RS12435 (WP_089421115.1, 313 aa), SULPSESMR1_RS16020 (WP_089421773.1, 531 aa), SULPSESMR1_RS21895 (WP_089423182.1, 352 aa)
  (2R)-3-phosphoglycerate + NAD(+) = 3-phosphooxypyruvate + NADH + H(+)
- SerC, Phosphoserine aminotransferase (COG1932; EC 2.6.1.52): SULPSESMR1_RS16025 (WP_089421774.1, 379 aa)
  (1) O-phospho-L-serine + 2-oxoglutarate = 3-phosphooxypyruvate + L-glutamate. (2) 4-(phosphooxy)-L-threonine + 2-oxoglutarate = (R)-3-hydroxy-2-oxo-4-phosphooxybutanoate + L-glutamate
- SerB, Phosphoserine phosphatase (COG0560; EC 3.1.3.3): SULPSESMR1_RS16030 (WP_089422365.1, 290 aa)
  (1) O-phospho-L-serine + H2O = L-serine + phosphate. (2) O-phospho-D-serine + H2O = D-serine + phosphate
- GlyA, Glycine/serine hydroxymethyltransferase (COG0112; EC 2.1.2.1): SULPSESMR1_RS11660 (WP_089420976.1, 429 aa)
  (6R)-5,10-methylene-5,6,7,8-tetrahydrofolate + glycine + H2O = (6S)-5,6,7,8-tetrahydrofolate + L-serine
